Organism: Solanum tuberosum
Source: PotatoCyc_SGN Gramene table (computationally predicted pathway/genome database)

Steps:
1. a (3R)-3-hydroxydecanoyl-[acp] => a (2E)-dec-2-enoyl-[acp] + H2O (EC 4.2.1.59)
   no enzyme is linked to this step in the database
2. a (2E)-dec-2-enoyl-[acp] <=> a (3Z)-dec-3-enoyl-[acp] (EC 5.3.3.14)
   no enzyme is linked to this step in the database
3. a (3Z)-dec-3-enoyl-[acp] + a malonyl-[acp] + H+ => a (5Z)-3-oxododec-5-enoyl-[acp] + a soluble [acyl-carrier protein] + CO2 (EC 2.3.1.179, 2.3.1.41)
   enzyme: BETA-KETOACYL-ACP SYNTHASE I, encoded by SGNU277834, SGNU287726, SGNU270190, SGNU294822, SGNU270189
4. a (5Z)-3-oxododec-5-enoyl-[acp] + NADPH + H+ => a (3R,5Z)-3-hydroxydodec-5-enoyl-[acp] + NADP+ (EC 1.1.1.100)
   enzyme: BETA-KETOACYL-ACP REDUCTASE, encoded by SGNU270854
5. a (3R,5Z)-3-hydroxydodec-5-enoyl-[acp] => H2O + a (2E,5Z)-dodeca-3,5-dienoyl-[acp] (EC 4.2.1.59)
   enzyme: BETA-HYDROXYACYL-ACP DEHYDRATASE, encoded by SGNU271460
6. a (2E,5Z)-dodeca-3,5-dienoyl-[acp] + NADH + H+ => NAD+ + a (5Z)-dodec-5-enoyl-[acp] (EC 1.3.1.9)
   no enzyme is linked to this step in the database

Genes (7): SGNU277834, SGNU287726, SGNU270190, SGNU294822, SGNU270189, SGNU270854, SGNU271460

Pathway name: fatty acid  elongation -- unsaturated

Identifier: PWY0-862
Synonyms: (5Z)-dodec-5-enoate biosynthesis I; cis-dodecenoate biosynthesis I
Pathway class: (5Z)-dodecenoate Biosynthesis
Linked pathways: a (5Z)-dodec-5-enoyl-[acp] -> palmitoleate biosynthesis I (from (5Z)-dodec-5-enoate); a (3R)-3-hydroxydecanoyl-[acp] -> palmitate biosynthesis II (type II fatty acid synthase)
Evidence in the reference record: experimental
